MapMan bin: Nucleotide metabolism > purines > phosphotransfers > guanylate kinase
Species: Secale cereale
Database: MapMan bin assignment (PLAZA 5.0)
Identifier: 6.1.4.2
Parent bin: Nucleotide metabolism > purines > phosphotransfers

Genes assigned to this bin (2):
- GWHGASIY025009
- GWHGASIY038935
